L-methionine biosynthesis via de novo pathway in Streptomyces sporangiiformans

Class: Amino-acid biosynthesis. Proteins placed by automatic annotation (unreviewed entries).

Sub-pathway: L-homoserine from L-aspartate
Step 1 of 3: aspartate kinase (EC 2.7.2.4). Genes: FGD71_018640 (A0A505DEL5)
  L-aspartate + ATP = 4-phospho-L-aspartate + ADP [RHEA:23776]
Step 2 of 3: aspartate-semialdehyde dehydrogenase (EC 1.2.1.11). Genes: asd (FGD71_036045, A0A505DJ84), asd (FGD71_018635, A0A505DMV0)
  L-aspartate 4-semialdehyde + phosphate + NADP(+) = 4-phospho-L-aspartate + NADPH + H(+) [RHEA:24284]
Step 3 of 3: homoserine dehydrogenase (EC 1.1.1.3). Genes: FGD71_034220 (A0A505DFM4), FGD71_005820 (A0A505DP64)
  L-homoserine + NAD(+) = L-aspartate 4-semialdehyde + NADH + H(+) [RHEA:15757]
  L-homoserine + NADP(+) = L-aspartate 4-semialdehyde + NADPH + H(+) [RHEA:15761]

Sub-pathway: L-methionine from L-homocysteine (MetH route)
Step 1 of 1: methionine synthase (EC 2.1.1.13). Genes: metH (FGD71_032180, A0A505D1B7)
  (6S)-5-methyl-5,6,7,8-tetrahydrofolate + L-homocysteine = (6S)-5,6,7,8-tetrahydrofolate + L-methionine [RHEA:11172]
